Cysteine biosynthesis in Candidatus Nitrosocaldus islandicus

Genome GCF_002906215.1 (Nitrososphaerota); 5 of 8 orthologous groups present.

- MET3, Sulfate adenylyltransferase small subunit (COG2046; EC 2.7.7.4): CRG89_RS00255 (WP_103286406.1, 397 aa)
- CysC, Adenylylsulfate kinase (COG0529; EC 2.7.1.25): CRG89_RS06190 (WP_103287421.1, 188 aa)
- CysH, Phosphoadenylyl sulfate (PAPS) reductase (COG0175; EC 1.8.4.8): CRG89_RS00250 (WP_103287829.1, 239 aa)
- CysI, Sulfite reductase beta subunit (hemoprotein) (COG0155; EC 1.8.1.2): CRG89_RS04395 (WP_103287112.1, 611 aa)
- CysK, Cysteine synthase (COG0031; EC 2.5.1.47): CRG89_RS07115 (WP_197706683.1, 367 aa)
Not found in this genome: CysN (COG2895), CysJ (COG0369), CysE (COG1045)
